Purine nucleoside salvage in Mycobacterium nonchromogenicum

Class: Purine metabolism. Proteins placed by automatic annotation (unreviewed entries).

Member: purine-nucleoside phosphorylase (EC 2.4.2.1). Genes: AWC18_05260 (A0A1X1ZIH1)
  a purine 2'-deoxy-D-ribonucleoside + phosphate = a purine nucleobase + 2-deoxy-alpha-D-ribose 1-phosphate [RHEA:36431]
